Pathway: MAPK signaling pathway - Vulpes vulpes (red fox)
KEGG pathway vvp04010
Organism: Vulpes vulpes (red fox) (Eukaryotes > Animals > Mammals > Carnivora)
The steps and any description are KEGG's general ones. This genome's genes are matched to them by orthology.
Class: Environmental Information Processing > Signal transduction

The mitogen-activated protein kinase (MAPK) cascade is a highly conserved module that is involved in various cellular functions, including cell proliferation, differentiation and migration. Mammals express at least four distinctly regulated groups of MAPKs, extracellular signal-related kinases (ERK)-1/2, Jun amino-terminal kinases (JNK1/2/3), p38 proteins (p38alpha/beta/gamma/delta) and ERK5, that are activated by specific MAPKKs: MEK1/2 for ERK1/2, MKK3/6 for the p38, MKK4/7 (JNKK1/2) for the JNKs, and MEK5 for ERK5. Each MAPKK, however, can be activated by more than one MAPKKK, increasing the complexity and diversity of MAPK signalling. Presumably each MAPKKK confers responsiveness to distinct stimuli. For example, activation of ERK1/2 by growth factors depends on the MAPKKK c-Raf, but other MAPKKKs may activate ERK1/2 in response to pro-inflammatory stimuli.

Interactions and regulation (reference wiring, genes placed by orthology)
* Key: -> activation, -| inhibition, => induced expression, =| repressed expression, --- binding, -+- dissociation, ..> indirect effect, -/- lost interaction, ... state change.
* 3',5'-Cyclic AMP -> RAPGEF2; PRKACA/PRKACB
* RAPGEF2 -> HRAS group (HRAS, KRAS, NRAS, RRAS, RRAS2, MRAS)
* HRAS group -> BRAF; RAF1; ARAF
* HRAS group is linked to MAP3K1 (relation type not given)
* ARAF -> MAP2K2 (phosphorylation)
* MAP2K2 phosphorylates MAPK1/MAPK3
* MAPK1/MAPK3 --- LAMTOR3
* MAPK1/MAPK3 phosphorylates MAPT, STMN1, PLA2G4D group (PLA2G4D, PLA2G4F, PLA2G4B, PLA2G4E, PLA2G4A), MKNK1/MKNK2, RPS6KA3 group (RPS6KA3, RPS6KA1, RPS6KA2, RPS6KA6), ELK1, ELK4 and the complex of MYC + MAX
* LAMTOR3 --- MAP2K2
* RPS6KA3 group phosphorylates ATF4
* MKNK1/MKNK2 phosphorylates ATF4
* RAF1 phosphorylates MAP2K2
* BRAF phosphorylates MAP2K2
* MAP3K1 phosphorylates CHUK/IKBKB/IKBKG, MAP2K4 and MAP2K2
* CHUK/IKBKB/IKBKG ..> NFKB1 group (NFKB1, NFKB2, RELA, RELB)
* MAP2K4 --- MAPK8IP3; CRKL/CRK; FLNA; ARRB2/ARRB1
* MAP2K4 phosphorylates MAPK9/MAPK8/MAPK10
* MAPK8IP3 --- MAP3K1
* MAPK9/MAPK8/MAPK10 --- MAPK8IP3; CRKL/CRK
* MAPK9/MAPK8/MAPK10 phosphorylates JUN/FOS, JUND, ELK1 and TP53
* MAPK9/MAPK8/MAPK10 -| NFATC1; NFATC3 (phosphorylation)
* PRKACA/PRKACB phosphorylates RAP1A/RAP1B
* RAP1A/RAP1B -> BRAF
* Diacylglycerol -> PRKCA/PRKCB/PRKCG; PRKACA/PRKACB
* PRKCA/PRKCB/PRKCG phosphorylates HRAS group and RAF1
* CACNA1A group (CACNA1A, CACNA1B, CACNA1C, CACNA1D, CACNA1E, CACNA1F, CACNA1G, CACNA1H, CACNA1I, CACNA1S, CACNA2D1, CACNA2D2, CACNA2D3, CACNA2D4, CACNB1, CACNB2, CACNB3, CACNB4, CACNG1, CACNG2, CACNG3, CACNG4, CACNG5, CACNG6, CACNG7, CACNG8) is linked to RASGRF1/RASGRF2 and RASGRP1 group (RASGRP1, RASGRP2, RASGRP3, RASGRP4) via Calcium cation
* RASGRP1 group -> HRAS group
* RASGRF1/RASGRF2 -> HRAS group
* EGF group (EGF, EREG, AREG, FGF1, FGF2, FGF20, FGF16, FGF8, FGF6, FGF9, FGF5, FGF7, FGF3, FGF4, FGF17, FGF18, FGF10, FGF19, FGF21, FGF23, NGF, BDNF, NTF3, NTF4, INS, IGF1, IGF2, PDGFA, PDGFB, PDGFD, CSF1, KITLG, FLT3LG, VEGFA, VEGFB, PGF, VEGFD, VEGFC, HGF, ANGPT1, ANGPT2, ANGPT4, EFNA5, EFNA4, EFNA3, EFNA1, EFNA2, GDNF, NRTN, ARTN, PSPN, 112912529 [PDGFC_D]) -> EGFR group (EGFR, ERBB2, ERBB3, ERBB4, FGFR1, FGFR2, FGFR3, FGFR4, NGFR, NTRK1, NTRK2, INSR, IGF1R, PDGFRA, PDGFRB, CSF1R, KIT, FLT3, FLT1, FLT4, KDR, MET, TEK, EPHA2, RET)
* GNA12/GNG14/GNG12 -> RASA2
* RASA2 -| HRAS group
* SOS2/SOS1 --- GRB2
* SOS2/SOS1 -> HRAS group
* GRB2 --- EGFR group
* NF1 -| HRAS group
* RASA1 -| HRAS group
* PTPRR group (PTPRR, PTPN5, PTPN7, DUSP3) -| MAPK1/MAPK3 (dephosphorylation)
* DUSP1 group (DUSP1, DUSP7, DUSP5, DUSP4, DUSP2, DUSP16, DUSP8, DUSP6, DUSP9, DUSP10) -| MAPK1/MAPK3 (dephosphorylation)
* HSPA8 group (HSPA8, 112913616 [HSPA1_6_8], 112913617 [HSPA1_6_8], 112913732 [HSPA1_6_8], 112931963 [HSPA1_6_8]) -| MAPK9/MAPK8/MAPK10
* PPP3CA group (PPP3CA, PPP3CB, PPP3CC, PPP3R2, PPP3R1) dephosphorylates NFATC1 and NFATC3
* the complex of SRF + ELK4 + ELK1 => FOS
* SRF --- ELK1; ELK4
* RAC1 group (RAC1, CDC42, RAC2, RAC3) -> MAP3K1; PAK1/PAK2
* PAK1/PAK2 phosphorylates MAP3K2/MAP3K3
* MAP4K4 phosphorylates MAP3K1
* MAP4K3 phosphorylates MAP3K1
* MAP3K9/MAP3K10/MAP3K21 phosphorylates MAP2K7
* MAP2K7 --- MAPK8IP3
* MAP2K7 phosphorylates MAPK9/MAPK8/MAPK10
* MAP3K8 phosphorylates MAP3K14, CHUK/IKBKB/IKBKG and MAP2K2
* MAP3K14 ..> NFKB1 group
* MAP3K14 phosphorylates CHUK/IKBKB/IKBKG
* PPM1A -| MAP2K3; MAP2K6; MAP2K7; MAP2K4 (dephosphorylation)
* MAP2K6 phosphorylates MAPK14 group (MAPK14, MAPK13, MAPK12, MAPK11)
* MAPK14 group phosphorylates ATF2, ELK1, TP53, ELK4, DDIT3, MAX, MEF2C, MAPKAPK5, MAPKAPK2/MAPKAPK3, RPS6KA5/RPS6KA4 and CDC25B
* RPS6KA5/RPS6KA4 phosphorylates ATF4
* MAPKAPK2/MAPKAPK3 phosphorylates HSPB1 and ATF4
* MAPKAPK5 phosphorylates HSPB1
* MAP2K3 phosphorylates MAPK14 group
* MAPK8IP1 --- MAPK9/MAPK8/MAPK10; MAP2K7; MAP3K11; MAP4K1
* MAP4K1 phosphorylates MAP3K11
* MAP3K11 --- MAPK8IP3
* MAP3K11 phosphorylates MAP2K7
* DUSP7 group (DUSP7, DUSP5, DUSP4, DUSP2, DUSP16, DUSP8, DUSP9, DUSP10) -| MAPK9/MAPK8/MAPK10; MAPK14 group (dephosphorylation)
* MECOM -| MAPK9/MAPK8/MAPK10
* TNF -> TNFRSF1A
* TNFRSF1A is linked to TRADD (relation type not given)
* TRADD -> TRAF2
* TRADD -> CASP3 (indirect effect)
* CASP3 -> STK4/STK3; PAK1/PAK2; MAP3K1
* TRAF2 -> MAP4K2; MAP3K5; MAP3K1; TAB1
* TAB1 -> MAP3K7
* MAP3K7 phosphorylates MAP3K14, CHUK/IKBKB/IKBKG, MAP2K3, MAP2K6 and NLK
* MAP3K5 phosphorylates MAP2K3 and MAP2K6
* IL1A/IL1B -> IL1R1/IL1RAP
* IL1R1/IL1RAP -> MYD88
* MYD88 -> IRAK1/IRAK4
* IRAK1/IRAK4 -> TRAF6 (indirect effect)
* TRAF6 --- TAB1
* FASLG -> FAS
* FAS -> DAXX
* DAXX -> MAP3K5
* TGFB1/TGFB2/TGFB3 -> TGFBR2/TGFBR1
* TGFBR2/TGFBR1 -> DAXX
* Lipopolysaccharide -> CD14
* CD14 ..> TAB1
* MAP3K12/MAP3K13 phosphorylates MAP2K7
* MAP3K20 phosphorylates MAP2K7
* MAP3K6 phosphorylates MAP2K3 and MAP2K6
* AKT3/AKT2/AKT1 -| MAP3K5; MAP2K4 (phosphorylation)
* PTPRR group -| MAPK9/MAPK8/MAPK10; MAPK14 group (dephosphorylation)
* GADD45G/GADD45A/GADD45B -> MAP3K4
* MAP3K4 -> MAP2K3; MAP2K6 (phosphorylation)
* TAB2 --- TRAF6
* TAB2 -> MAP3K7
* ECSIT --- TRAF6
* TAOK2/TAOK3/TAOK1 -> MAP2K3; MAP2K6 (phosphorylation)
* PPM1B -| MAP3K7 (dephosphorylation)
* PPP5C -| MAP3K5 (dephosphorylation)
* MAP2K5 phosphorylates MAPK7
* MAPK7 phosphorylates NR4A1

Genes
* CASP3 (112934766): caspase-3 isoform X1 [K02187; EC 3.4.22.56]
* DAXX (112913887): death domain-associated protein 6 isoform X1 [K02308]
* NFKB1 (112908352): nuclear factor NF-kappa-B p105 subunit isoform X1 [K02580]
* NGF (112916832): beta-nerve growth factor [K02582]
* NGFR (112918130): tumor necrosis factor receptor superfamily member 16 [K02583]
* PRKCA (112920728): protein kinase C alpha type [K02677; EC 2.7.11.13]
* HRAS (112914428): GTPase HRas isoform X1 [K02833]
* SOS2 (112921310): son of sevenless homolog 2 [K03099]
* SOS1 (112935267): son of sevenless homolog 1 isoform X1 [K03099]
* TNF (112913803): tumor necrosis factor [K03156]
* TNFRSF1A (112917515): tumor necrosis factor receptor superfamily member 1A [K03158]
* TRADD (112929410): tumor necrosis factor receptor type 1-associated DEATH domain protein isoform X1 [K03171]
* TRAF2 (112906881): TNF receptor-associated factor 2 [K03173; EC 2.3.2.27]
* TRAF6 (112930471): TNF receptor-associated factor 6 [K03175; EC 2.3.2.27]
* NTRK1 (112918800): high affinity nerve growth factor receptor [K03176; EC 2.7.10.1]
* 112913616: heat shock 70 kDa protein 1-like [K03283]
* 112913617: heat shock 70 kDa protein 1 [K03283]
* 112913732: heat shock 70 kDa protein 1-like [K03283]
* HSPA8 (112920302): heat shock cognate 71 kDa protein [K03283]
* 112931963: heat shock cognate 71 kDa protein-like [K03283]
* CACNA1A (112908114): voltage-dependent P/Q-type calcium channel subunit alpha-1A [K04344]
* PRKACA (112908063): cAMP-dependent protein kinase catalytic subunit alpha [K04345; EC 2.7.11.11]
* PRKACB (112924478): cAMP-dependent protein kinase catalytic subunit beta isoform X1 [K04345; EC 2.7.11.11]
* GNA12 (112929357): guanine nucleotide-binding protein subunit alpha-12 [K04346]
* GNG14 (112908054): putative guanine nucleotide-binding protein G(I)/G(S)/G(O) subunit gamma-14 [K04347]
* GNG12 (112910524): guanine nucleotide-binding protein G(I)/G(S)/G(O) subunit gamma-12 [K04347]
* PPP3CA (112908364): serine/threonine-protein phosphatase 2B catalytic subunit alpha isoform isoform X1 [K04348; EC 3.1.3.16]
* PPP3CB (112924308): serine/threonine-protein phosphatase 2B catalytic subunit beta isoform isoform X1 [K04348; EC 3.1.3.16]
* PPP3CC (112926818): serine/threonine-protein phosphatase 2B catalytic subunit gamma isoform isoform X1 [K04348; EC 3.1.3.16]
* RASGRF1 (112920983): Ras-specific guanine nucleotide-releasing factor 1 [K04349]
* RASGRP1 (112919851): RAS guanyl-releasing protein 1 [K04350]
* RASA1 (112915578): Ras GTPase-activating protein 1 [K04352]
* RAP1A (112907935): ras-related protein Rap-1A [K04353]
* BDNF (112935019): brain-derived neurotrophic factor [K04355]
* NTF3 (112917366): neurotrophin 3 [K04356]
* EGF (112934223): pro-epidermal growth factor isoform X1 [K04357]
* FGF20 (112908925): fibroblast growth factor 20 [K04358]
* FGF16 (112909183): fibroblast growth factor 16 [K04358]
* FGF8 (112913369): fibroblast growth factor 8 [K04358]
* FGF6 (112917377): fibroblast growth factor 6 [K04358]
* FGF9 (112918609): fibroblast growth factor 9 [K04358]
* FGF5 (112919573): fibroblast growth factor 5 [K04358]
* FGF7 (112920051): fibroblast growth factor 7 [K04358]
* FGF3 (112924012): fibroblast growth factor 3 [K04358]
* FGF4 (112924013): fibroblast growth factor 4 [K04358]
* FGF17 (112926828): fibroblast growth factor 17 isoform X1 [K04358]
* FGF18 (112928529): fibroblast growth factor 18 [K04358]
* FGF10 (112933766): fibroblast growth factor 10 [K04358]
* PDGFA (112929281): platelet-derived growth factor subunit A [K04359]
* NTRK2 (112908664): BDNF/NT-3 growth factors receptor isoform X1 [K04360; EC 2.7.10.1]
* EGFR (112925820): epidermal growth factor receptor [K04361; EC 2.7.10.1]
* FGFR1 (112916136): fibroblast growth factor receptor 1 isoform X1 [K04362; EC 2.7.10.1]
* PDGFRA (112933353): platelet-derived growth factor receptor alpha isoform X1 [K04363; EC 2.7.10.1]
* GRB2 (112920790): growth factor receptor-bound protein 2 [K04364]
* BRAF (112907060): serine/threonine-protein kinase B-raf isoform X1 [K04365; EC 2.7.11.1]
* RAF1 (112933694): RAF proto-oncogene serine/threonine-protein kinase isoform X1 [K04366; EC 2.7.11.1]
* MAP2K2 (112935545): dual specificity mitogen-activated protein kinase kinase 2 [K04369; EC 2.7.12.2]
* LAMTOR3 (112932650): ragulator complex protein LAMTOR3 [K04370]
* MAPK1 (112907501): mitogen-activated protein kinase 1 [K04371; EC 2.7.11.24]
* MAPK3 (112929340): mitogen-activated protein kinase 3 [K04371; EC 2.7.11.24]
* MKNK1 (112914758): MAP kinase-interacting serine/threonine-protein kinase 1 isoform X1 [K04372; EC 2.7.11.1]
* MKNK2 (112935499): MAP kinase-interacting serine/threonine-protein kinase 2 [K04372; EC 2.7.11.1]
* RPS6KA3 (112919120): ribosomal protein S6 kinase alpha-3 isoform X1 [K04373; EC 2.7.11.1]
* RPS6KA1 (112931755): ribosomal protein S6 kinase alpha-1 isoform X1 [K04373; EC 2.7.11.1]
* RPS6KA2 (112932959): ribosomal protein S6 kinase alpha-2 [K04373; EC 2.7.11.1]
* RPS6KA6 (112933571): ribosomal protein S6 kinase alpha-6 isoform X1 [K04373; EC 2.7.11.1]
* ATF4 (112934037): cyclic AMP-dependent transcription factor ATF-4 [K04374]
* ELK1 (112907276): ETS domain-containing protein Elk-1 [K04375]
* ELK4 (112914375): ETS domain-containing protein Elk-4 [K04376]
* MYC (112915979): myc proto-oncogene protein [K04377]
* SRF (112914008): serum response factor [K04378]
* FOS (112927292): proto-oncogene c-Fos [K04379]
* MAPT (112920687): microtubule-associated protein tau isoform X1 [K04380]
* STMN1 (112931719): stathmin 1 [K04381]
* IL1A (112916648): interleukin 1 alpha [K04383]
* IL1R1 (112915144): interleukin-1 receptor type 1 isoform X1 [K04386]
* TGFBR2 (112921591): TGF-beta receptor type-2 [K04388; EC 2.7.11.30]
* FASLG (112921762): tumor necrosis factor ligand superfamily member 6 [K04389]
* FAS (112931965): tumor necrosis factor receptor superfamily member 6 [K04390]
* CD14 (112934129): monocyte differentiation antigen CD14 isoform X1 [K04391]
* RAC1 (112910012): ras-related C3 botulinum toxin substrate 1 [K04392]
* CDC42 (112929847): cell division control protein 42 homolog isoform X1 [K04393]
* GADD45G (112908633): growth arrest and DNA damage-inducible protein GADD45 gamma [K04402]
* GADD45A (112910526): growth arrest and DNA damage-inducible protein GADD45 alpha [K04402]
* GADD45B (112935608): growth arrest and DNA damage-inducible protein GADD45 beta [K04402]
* TAB1 (112933980): TGF-beta-activated kinase 1 and MAP3K7-binding protein 1 [K04403]
* TAB2 (112919509): TGF-beta-activated kinase 1 and MAP3K7-binding protein 2 [K04404]
* ECSIT (112908044): evolutionarily conserved signaling intermediate in Toll pathway [K04405]
* MAP4K3 (112935311): mitogen-activated protein kinase kinase kinase kinase 3 isoform X1 [K04406; EC 2.7.11.1]
* MAP4K4 (112915146): mitogen-activated protein kinase kinase kinase kinase 4 isoform X1 [K04407; EC 2.7.11.1]
* MAP4K1 (112928306): mitogen-activated protein kinase kinase kinase kinase 1 [K04408; EC 2.7.11.1]
* PAK1 (112928622): serine/threonine-protein kinase PAK 1 [K04409; EC 2.7.11.1]
* PAK2 (112913537): serine/threonine-protein kinase PAK 2 [K04410; EC 2.7.11.1]
* STK4 (112920074): serine/threonine kinase 4 [K04411]
* STK3 (112916924): serine/threonine kinase 3 [K04412]
* MAP4K2 (112924297): mitogen-activated protein kinase kinase kinase kinase 2 isoform X1 [K04414; EC 2.7.11.1]
* MAP3K8 (112921580): mitogen-activated protein kinase kinase kinase 8 [K04415; EC 2.7.11.25]
* MAP3K1 (112935233): mitogen-activated protein kinase kinase kinase 1 [K04416; EC 2.7.11.25]
* MAP3K9 (112927232): mitogen-activated protein kinase kinase kinase 9 isoform X1 [K04417; EC 2.7.11.25]
* MAP3K10 (112928296): mitogen-activated protein kinase kinase kinase 10 [K04418; EC 2.7.11.25]
* MAP3K11 (112924257): mitogen-activated protein kinase kinase kinase 11 [K04419; EC 2.7.11.25]
* MAP3K2 (112932690): mitogen-activated protein kinase kinase kinase 2 isoform X1 [K04420; EC 2.7.11.25]
* MAP3K3 (112920702): mitogen-activated protein kinase kinase kinase 3 [K04421; EC 2.7.11.25]
* MAP3K13 (112926277): mitogen-activated protein kinase kinase kinase 13 [K04422; EC 2.7.11.25]
* MAP3K12 (112921182): mitogen-activated protein kinase kinase kinase 12 [K04423; EC 2.7.11.25]
* MAP3K20 (112916399): mitogen-activated protein kinase kinase kinase 20 isoform X1 [K04424; EC 2.7.11.25]
* MAP3K6 (112931693): mitogen-activated protein kinase kinase kinase 6 [K04425; EC 2.7.11.25]
* MAP3K5 (112919386): mitogen-activated protein kinase kinase kinase 5 [K04426; EC 2.7.11.25]
* MAP3K7 (112923157): mitogen-activated protein kinase kinase kinase 7 isoform X1 [K04427; EC 2.7.11.25]
* MAP3K4 (112932971): mitogen-activated protein kinase kinase kinase 4 [K04428; EC 2.7.11.25]
* TAOK2 (112929210): serine/threonine-protein kinase TAO2 isoform X1 [K04429; EC 2.7.11.1]
* TAOK3 (112932867): serine/threonine-protein kinase TAO3 isoform X1 [K04429; EC 2.7.11.1]
* TAOK1 (112933178): serine/threonine-protein kinase TAO1 isoform X1 [K04429; EC 2.7.11.1]
* MAP2K4 (112924907): dual specificity mitogen-activated protein kinase kinase 4 [K04430; EC 2.7.12.2]
* MAP2K7 (112909663): dual specificity mitogen-activated protein kinase kinase 7 isoform X1 [K04431; EC 2.7.12.2]
* MAP2K3 (112924977): dual specificity mitogen-activated protein kinase kinase 3 [K04432; EC 2.7.12.2]
* MAP2K6 (112920749): dual specificity mitogen-activated protein kinase kinase 6 isoform X1 [K04433; EC 2.7.12.2]
* MAPK8IP1 (112923990): mitogen-activated protein kinase 8 interacting protein 1 [K04434]
* MAPK8IP3 (112909052): mitogen-activated protein kinase 8 interacting protein 3 [K04436]
* FLNA (112911473): filamin-A isoform X1 [K04437]
* CRKL (112907448): crk-like protein [K04438]
* CRK (112933059): adapter molecule crk isoform X1 [K04438]
* ARRB2 (112924801): beta-arrestin [K04439]
* ARRB1 (112928640): beta-arrestin [K04439]
* MAPK9 (112911881): mitogen-activated protein kinase 9 isoform X1 [K04440; EC 2.7.11.24]
* MAPK8 (112913098): mitogen-activated protein kinase 8 isoform X1 [K04440; EC 2.7.11.24]
* MAPK10 (112919676): mitogen-activated protein kinase 10 isoform X1 [K04440; EC 2.7.11.24]
* MAPK14 (112913931): mitogen-activated protein kinase 14 isoform X1 [K04441; EC 2.7.11.24]
* MAPK13 (112913932): mitogen-activated protein kinase 13 isoform X1 [K04441; EC 2.7.11.24]
* MAPK12 (112935862): mitogen-activated protein kinase 12 [K04441; EC 2.7.11.24]
* MAPK11 (112935863): mitogen-activated protein kinase 11 [K04441; EC 2.7.11.24]
* MAPKAPK5 (112935248): MAP kinase-activated protein kinase 5 isoform X1 [K04442; EC 2.7.11.1]
* MAPKAPK2 (112910998): MAP kinase-activated protein kinase 2 [K04443; EC 2.7.11.1]
* MAPKAPK3 (112910865): MAP kinase-activated protein kinase 3 [K04444; EC 2.7.11.1]
* RPS6KA5 (112907322): ribosomal protein S6 kinase alpha-5 isoform X1 [K04445; EC 2.7.11.1]
* NFATC1 (112919341): nuclear factor of activated T-cells, cytoplasmic 1 isoform X1 [K04446]
* JUN (112926091): LOW QUALITY PROTEIN: transcription factor AP-1 [K04448]
* JUND (112913089): transcription factor jun-D [K04449]
* ATF2 (112916383): cyclic AMP-dependent transcription factor ATF-2 isoform X1 [K04450]
* TP53 (112924853): cellular tumor antigen p53 [K04451]
* DDIT3 (112922347): DNA damage-inducible transcript 3 protein [K04452]
* MAX (112927173): protein max isoform X1 [K04453]
* MEF2C (112915504): MADS-box transcription enhancer factor 2C [K04454]
* HSPB1 (112935776): heat shock protein beta-1 [K04455]
* AKT3 (112923528): RAC-gamma serine/threonine-protein kinase isoform X1 [K04456; EC 2.7.11.1]
* AKT2 (112928376): RAC-beta serine/threonine-protein kinase [K04456; EC 2.7.11.1]
* AKT1 (112930303): RAC-alpha serine/threonine-protein kinase isoform X1 [K04456; EC 2.7.11.1]
* PPM1A (112921370): protein phosphatase 1A isoform X1 [K04457; EC 3.1.3.16]
* PTPRR (112922271): receptor-type tyrosine-protein phosphatase R isoform X1 [K04458; EC 3.1.3.48]
* DUSP7 (112910673): dual specificity protein phosphatase 7 [K04459; EC 3.1.3.16, 3.1.3.48]
* DUSP5 (112914151): dual specificity protein phosphatase 5 [K04459; EC 3.1.3.16, 3.1.3.48]
* DUSP4 (112916095): dual specificity protein phosphatase 4 [K04459; EC 3.1.3.16, 3.1.3.48]
* DUSP2 (112916847): dual specificity protein phosphatase 2 [K04459; EC 3.1.3.16, 3.1.3.48]
* DUSP16 (112917277): dual specificity protein phosphatase 16 [K04459; EC 3.1.3.16, 3.1.3.48]
* DUSP8 (112924135): dual specificity protein phosphatase 8 [K04459; EC 3.1.3.16, 3.1.3.48]
* PPP5C (112931256): serine/threonine-protein phosphatase 5 [K04460; EC 3.1.3.16]
* PPM1B (112915205): protein phosphatase 1B isoform X1 [K04461; EC 3.1.3.16]
* MECOM (112926657): MDS1 and EVI1 complex locus protein isoform X1 [K04462; EC 2.1.1.367]
* MAP2K5 (112930203): dual specificity mitogen-activated protein kinase kinase 5 isoform X1 [K04463; EC 2.7.12.2]
* MAPK7 (112924943): mitogen-activated protein kinase 7 [K04464; EC 2.7.11.24]
* NR4A1 (112921157): nuclear receptor subfamily 4 group A member 1 [K04465]
* MAP3K14 (112910639): mitogen-activated protein kinase kinase kinase 14 [K04466; EC 2.7.11.25]
* CHUK (112914804): inhibitor of nuclear factor kappa-B kinase subunit alpha isoform X1 [K04467; EC 2.7.11.10]
* NLK (112933031): serine/threonine-protein kinase NLK [K04468; EC 2.7.11.24]
* NFKB2 (112915414): LOW QUALITY PROTEIN: nuclear factor NF-kappa-B p100 subunit [K04469]
* IL1B (112916797): interleukin-1 beta [K04519]
* INS (112924140): insulin [K04526]
* INSR (112909702): insulin receptor [K04527; EC 2.7.10.1]
* TGFBR1 (112930794): TGF-beta receptor type-1 [K04674; EC 2.7.11.30]
* IL1RAP (112926311): interleukin 1 receptor accessory protein [K04723]
* MYD88 (112921656): myeloid differentiation primary response protein MyD88 [K04729]
* IRAK1 (112911496): interleukin-1 receptor-associated kinase 1 [K04730; EC 2.7.11.1]
* IRAK4 (112921061): interleukin-1 receptor-associated kinase 4 [K04733; EC 2.7.11.1]
* RELA (112924254): transcription factor p65 isoform X1 [K04735]
* CACNA1B (112911427): voltage-dependent N-type calcium channel subunit alpha-1B [K04849]
* CACNA1C (112917426): voltage-dependent L-type calcium channel subunit alpha-1C isoform X1 [K04850]
* CACNA1D (112910069): voltage-dependent L-type calcium channel subunit alpha-1D isoform X1 [K04851]
* CACNA1E (112921797): voltage-dependent calcium channel R type alpha-1E [K04852]
* CACNA1F (112907237): voltage-dependent L-type calcium channel subunit alpha-1F isoform X1 [K04853]
* CACNA1G (112917865): voltage-dependent T-type calcium channel subunit alpha-1G isoform X1 [K04854]
* CACNA1H (112909089): voltage-dependent T-type calcium channel subunit alpha-1H [K04855]
* CACNA1I (112933963): voltage-dependent T-type calcium channel subunit alpha-1I [K04856]
* CACNA1S (112934538): voltage-dependent L-type calcium channel subunit alpha-1S [K04857]
* CACNA2D1 (112925398): voltage-dependent calcium channel subunit alpha-2/delta-1 isoform X1 [K04858]
* CACNA2D2 (112910957): voltage-dependent calcium channel subunit alpha-2/delta-2 isoform X1 [K04859]
* CACNA2D3 (112909997): voltage-dependent calcium channel subunit alpha-2/delta-3 [K04860]
* CACNA2D4 (112917422): voltage-dependent calcium channel subunit alpha-2/delta-4 [K04861]
* CACNB1 (112917793): voltage-dependent L-type calcium channel subunit beta-1 isoform X1 [K04862]
* CACNB2 (112932853): voltage-dependent L-type calcium channel subunit beta-2 isoform X1 [K04863]
* CACNB3 (112921092): voltage-dependent L-type calcium channel subunit beta-3 isoform X1 [K04864]
* CACNB4 (112926879): voltage-dependent L-type calcium channel subunit beta-4 isoform X1 [K04865]
* CACNG1 (112920604): voltage-dependent calcium channel gamma-1 subunit [K04866]
* CACNG2 (112929089): voltage-dependent calcium channel gamma-2 subunit [K04867]
* CACNG3 (112908294): voltage-dependent calcium channel gamma-3 subunit [K04868]
* CACNG4 (112920648): voltage-dependent calcium channel gamma-4 subunit [K04869]
* CACNG5 (112920727): voltage-dependent calcium channel gamma-5 subunit isoform X1 [K04870]
* CACNG6 (112909400): voltage-dependent calcium channel gamma-6 subunit isoform X1 [K04871]
* CACNG7 (112909331): voltage-dependent calcium channel gamma-7 subunit [K04872]
* CACNG8 (112909396): voltage-dependent calcium channel gamma-8 subunit [K04873]
* ERBB2 (112917778): receptor tyrosine-protein kinase erbB-2 isoform X1 [K05083; EC 2.7.10.1]
* ERBB3 (112922396): receptor tyrosine-protein kinase erbB-3 [K05084; EC 2.7.10.1]
* ERBB4 (112922459): receptor tyrosine-protein kinase erbB-4 [K05085; EC 2.7.10.1]
* IGF1R (112922150): insulin-like growth factor 1 receptor [K05087; EC 2.7.10.1]
* PDGFRB (112927357): platelet-derived growth factor receptor beta isoform X1 [K05089; EC 2.7.10.1]
* CSF1R (112927384): macrophage colony-stimulating factor 1 receptor isoform X1 [K05090; EC 2.7.10.1]
* KIT (112912596): mast/stem cell growth factor receptor Kit [K05091; EC 2.7.10.1]
* KIT (112933391): mast/stem cell growth factor receptor Kit [K05091; EC 2.7.10.1]
* FLT3 (112918638): receptor-type tyrosine-protein kinase FLT3 [K05092; EC 2.7.10.1]
* FGFR2 (112916723): fibroblast growth factor receptor 2 isoform X1 [K05093; EC 2.7.10.1]
* FGFR3 (112922612): fibroblast growth factor receptor 3 [K05094; EC 2.7.10.1]
* FGFR4 (112925658): fibroblast growth factor receptor 4 isoform X1 [K05095; EC 2.7.10.1]
* FLT1 (112918641): vascular endothelial growth factor receptor 1 [K05096; EC 2.7.10.1]
* FLT4 (112911875): vascular endothelial growth factor receptor 3 [K05097; EC 2.7.10.1]
* KDR (112923722): vascular endothelial growth factor receptor 2 [K05098; EC 2.7.10.1]
* MET (112929871): hepatocyte growth factor receptor isoform X1 [K05099; EC 2.7.10.1]
* EPHA2 (112929784): ephrin type-A receptor 2 [K05103; EC 2.7.10.1]
* TEK (112927571): angiopoietin-1 receptor isoform X1 [K05121; EC 2.7.10.1]
* RET (112913604): proto-oncogene tyrosine-protein kinase receptor Ret [K05126; EC 2.7.10.1]
* VEGFA (112914029): vascular endothelial growth factor A [K05448]
* VEGFD (112910539): vascular endothelial growth factor D [K05449]
* VEGFC (112932844): vascular endothelial growth factor C [K05449]
* 112912529: platelet-derived growth factor C [K05450]
* PDGFD (112925942): platelet-derived growth factor D isoform X1 [K05450]
* GDNF (112933550): glial cell derived neurotrophic factor [K05452]
* CSF1 (112918277): macrophage colony-stimulating factor 1 isoform X1 [K05453]
* FLT3LG (112931398): fms-related tyrosine kinase 3 ligand [K05454]
* IGF1 (112930717): insulin-like growth factor I isoform X1 [K05459]
* HGF (112925397): hepatocyte growth factor isoform X1 [K05460]
* KITLG (112914895): kit ligand isoform X1 [K05461]
* EFNA5 (112915451): ephrin-A5 [K05462]
* EFNA4 (112918907): ephrin-A4 [K05462]
* EFNA3 (112918908): ephrin-A3 isoform X1 [K05462]
* EFNA1 (112918909): ephrin-A1 isoform X1 [K05462]
* EFNA2 (112935519): ephrin-A2 [K05462]
* ANGPT1 (112917013): angiopoietin-1 isoform X1 [K05465]
* ANGPT2 (112934484): angiopoietin-2 [K05466]
* ANGPT4 (112909898): angiopoietin-4 [K05467]
* CDC25B (112930081): M-phase inducer phosphatase 2 isoform X1 [K05866; EC 3.1.3.48]
* PPP3R2 (112930770): calcineurin subunit B type 2 [K06268]
* PPP3R1 (112934379): calcineurin subunit B type 1 [K06268]
* IKBKB (112916156): inhibitor of nuclear factor kappa-B kinase subunit beta isoform X1 [K07209; EC 2.7.11.10]
* IKBKG (112911512): NF-kappa-B essential modulator isoform X1 [K07210]
* KRAS (112917213): GTPase KRas isoform X1 [K07827]
* NRAS (112916766): GTPase NRas [K07828]
* RRAS (112931379): ras-related protein R-Ras [K07829]
* RRAS2 (112927048): ras-related protein R-Ras2 isoform X1 [K07830]
* MRAS (112935006): ras-related protein M-Ras [K07831]
* RAP1B (112922290): ras-related protein Rap-1b [K07836]
* RAC2 (112929159): ras-related C3 botulinum toxin substrate 2 [K07860]
* RAC3 (112920582): ras-related C3 botulinum toxin substrate 3 [K07861]
* RAPGEF2 (112926924): rap guanine nucleotide exchange factor 2 isoform X1 [K08018]
* NF1 (112933067): neurofibromin 1 [K08052]
* RASA2 (112934956): Ras GTPase-activating protein 2 [K08053]
* ARAF (112907269): serine/threonine-protein kinase A-Raf isoform X1 [K08845; EC 2.7.11.1]
* RELB (112931324): transcription factor RelB [K09253]
* AREG (112909235): amphiregulin [K09782]
* EREG (112909245): epiregulin [K09784]
* RASGRF2 (112919722): Ras-specific guanine nucleotide-releasing factor 2 [K12326]
* RASGRP2 (112924301): RAS guanyl-releasing protein 2 isoform X1 [K12361]
* RASGRP3 (112933007): ras guanyl-releasing protein 3 isoform X1 [K12362]
* RASGRP4 (112928417): RAS guanyl-releasing protein 4 [K12363]
* NTF4 (112931438): neurotrophin 4 [K12457]
* TGFB1 (112928349): transforming growth factor beta-1 isoform X1 [K13375]
* TGFB2 (112914338): transforming growth factor beta-2 isoform X1 [K13376]
* TGFB3 (112927298): transforming growth factor beta-3 [K13377]
* IGF2 (112924139): insulin-like growth factor II isoform X1 [K13769]
* PLA2G4D (112919809): cytosolic phospholipase A2 delta [K16342; EC 3.1.1.4]
* PLA2G4F (112919810): cytosolic phospholipase A2 zeta [K16342; EC 3.1.1.4]
* PLA2G4B (112919975): cytosolic phospholipase A2 beta isoform X1 [K16342; EC 3.1.1.4]
* PLA2G4E (112919979): cytosolic phospholipase A2 epsilon [K16342; EC 3.1.1.4]
* PLA2G4A (112921831): cytosolic phospholipase A2 [K16342; EC 3.1.1.4]
* RPS6KA4 (112924306): ribosomal protein S6 kinase alpha-4 [K16510; EC 2.7.11.1]
* VEGFB (112924316): vascular endothelial growth factor B isoform X1 [K16858]
* PGF (112927283): placenta growth factor isoform X1 [K16859]
* NFATC3 (112929448): nuclear factor of activated T-cells, cytoplasmic 3 isoform X1 [K17333]
* PDGFB (112933988): platelet-derived growth factor subunit B isoform X1 [K17386]
* MAP3K21 (112927350): mitogen-activated protein kinase kinase kinase 21 [K17534; EC 2.7.11.25]
* DUSP3 (112910637): dual specificity protein phosphatase 3 [K17614; EC 3.1.3.16, 3.1.3.48]
* PTPN5 (112911553): tyrosine-protein phosphatase non-receptor type 5 isoform X1 [K18018; EC 3.1.3.48]
* PTPN7 (112934505): tyrosine-protein phosphatase non-receptor type 7 isoform X1 [K18019; EC 3.1.3.48]
* FGF1 (112934748): fibroblast growth factor 1 isoform X1 [K18496]
* FGF2 (112933647): fibroblast growth factor 2 [K18497]
* DUSP9 (112911502): dual specificity protein phosphatase 9 [K18498; EC 3.1.3.16, 3.1.3.48]
* PRKCB (112908300): protein kinase C beta type isoform X1 [K19662; EC 2.7.11.13]
* PRKCG (112909321): protein kinase C gamma type isoform X1 [K19663; EC 2.7.11.13]
* DUSP10 (112914326): dual specificity protein phosphatase 10 [K20216; EC 3.1.3.16, 3.1.3.48]
* DUSP1 (112926138): dual specificity protein phosphatase 1 [K21278; EC 3.1.3.16, 3.1.3.48]
* DUSP6 (112914896): dual specificity protein phosphatase 6 [K21946; EC 3.1.3.16, 3.1.3.48]
* FGF23 (112917521): fibroblast growth factor 23 [K22428]
* FGF21 (112931222): fibroblast growth factor 21 [K22429]
* FGF19 (112924014): fibroblast growth factor 19 [K22603]
* NRTN (112912755): neurturin [K25414]
* ARTN (112914970): artemin [K25415]
* PSPN (112911826): persephin [K25416]
